A KEGG organism pathway
Organism: Methanocaldococcus bathoardescens (Prokaryotes > Archaea > Methanobacteriota > Methanocaldococcus)
The steps and any description are KEGG's general ones. This genome's genes are matched to them by orthology.

Reaction sequence 1
(1) Pyruvate => (S)-2-Acetolactate. (S)-2-Acetolactate + CO2 <=> 2 Pyruvate (R00226, EC 2.2.1.6). Catalysed by acetolactate synthase I/II/III large subunit: JH146_0233, JH146_1236; acetolactate synthase I/III small subunit: JH146_1640.
(2) (S)-2-Acetolactate <=> 3-Hydroxy-3-methyl-2-oxobutanoic acid (R05071, EC 1.1.1.86). Catalysed by ketol-acid reductoisomerase: JH146_0130.
(3) 3-Hydroxy-3-methyl-2-oxobutanoic acid <=> (R)-2,3-Dihydroxy-3-methylbutanoate. (R)-2,3-Dihydroxy-3-methylbutanoate + NADP+ <=> 3-Hydroxy-3-methyl-2-oxobutanoic acid + NADPH + H+ (R04440, EC 1.1.1.86). Catalysed by ketol-acid reductoisomerase: JH146_0130.
  Alternative to steps 2-3: (S)-2-Acetolactate => (R)-2,3-Dihydroxy-3-methylbutanoate. (R)-2,3-Dihydroxy-3-methylbutanoate + NADP+ <=> (S)-2-Acetolactate + NADPH + H+ (R04439, EC 1.1.1.86). Catalysed by ketol-acid reductoisomerase: JH146_0130.
(4) (R)-2,3-Dihydroxy-3-methylbutanoate => 3-Methyl-2-oxobutanoic acid. (R)-2,3-Dihydroxy-3-methylbutanoate <=> 3-Methyl-2-oxobutanoic acid + H2O (R04441, EC 4.2.1.9). Catalysed by dihydroxy-acid dehydratase: JH146_0449.
(5) 3-Methyl-2-oxobutanoic acid => L-Valine. L-Valine + 2-Oxoglutarate <=> 3-Methyl-2-oxobutanoic acid + L-Glutamate (R01214, EC 2.6.1.42). Catalysed by branched-chain amino acid aminotransferase: JH146_0949.
(6) New starting compound: 2-Oxobutanoate => (S)-2-Aceto-2-hydroxybutanoate. Pyruvate + 2-Oxobutanoate <=> (S)-2-Aceto-2-hydroxybutanoate + CO2 (R08648, EC 2.2.1.6). Catalysed by acetolactate synthase I/II/III large subunit: JH146_0233, JH146_1236; acetolactate synthase I/III small subunit: JH146_1640.
(7) (S)-2-Aceto-2-hydroxybutanoate <=> (R)-3-Hydroxy-3-methyl-2-oxopentanoate (R05069, EC 1.1.1.86). Catalysed by ketol-acid reductoisomerase: JH146_0130.
(8) (R)-3-Hydroxy-3-methyl-2-oxopentanoate <=> (R)-2,3-Dihydroxy-3-methylpentanoate. (R)-2,3-Dihydroxy-3-methylpentanoate + NADP+ <=> (R)-3-Hydroxy-3-methyl-2-oxopentanoate + NADPH + H+ (R05068, EC 1.1.1.86). Catalysed by ketol-acid reductoisomerase: JH146_0130.
(9) (R)-2,3-Dihydroxy-3-methylpentanoate => (S)-3-Methyl-2-oxopentanoic acid. (R)-2,3-Dihydroxy-3-methylpentanoate <=> (S)-3-Methyl-2-oxopentanoic acid + H2O (R05070, EC 4.2.1.9). Catalysed by dihydroxy-acid dehydratase: JH146_0449.
(10) (S)-3-Methyl-2-oxopentanoic acid => L-Isoleucine. L-Isoleucine + 2-Oxoglutarate <=> (S)-3-Methyl-2-oxopentanoic acid + L-Glutamate (R02199, EC 2.6.1.42). Catalysed by branched-chain amino acid aminotransferase: JH146_0949.

Reaction sequence 2
(1) Pyruvate => (R)-2-Methylmalate. Acetyl-CoA + Pyruvate + H2O <=> (R)-2-Methylmalate + CoA (R07399, EC 2.3.3.21). Catalysed by (R)-citramalate synthase: JH146_0237.
(2) (R)-2-Methylmalate => 2-Methylmaleate. (R)-2-Methylmalate <=> 2-Methylmaleate + H2O (R03896, EC 4.2.1.35). Catalysed by 3-isopropylmalate/(R)-2-methylmalate dehydratase large subunit: JH146_1415; 3-isopropylmalate/(R)-2-methylmalate dehydratase small subunit: JH146_0447.
(3) 2-Methylmaleate => D-erythro-3-Methylmalate. 2-Methylmaleate + H2O <=> D-erythro-3-Methylmalate (R03898, EC 4.2.1.35). Catalysed by 3-isopropylmalate/(R)-2-methylmalate dehydratase large subunit: JH146_1415; 3-isopropylmalate/(R)-2-methylmalate dehydratase small subunit: JH146_0447.
(4) D-erythro-3-Methylmalate => 2-Oxobutanoate. 2-Oxobutanoate + CO2 + NADH + H+ <=> D-erythro-3-Methylmalate + NAD+ (R00994, EC 1.1.1.85). Catalysed by 3-isopropylmalate dehydrogenase: JH146_1179.

Reaction sequence 3
(1) 3-Methyl-2-oxobutanoic acid + Acetyl-CoA => alpha-Isopropylmalate. alpha-Isopropylmalate + CoA <=> Acetyl-CoA + 3-Methyl-2-oxobutanoic acid + H2O (R01213, EC 2.3.3.13). Catalysed by 2-isopropylmalate synthase: JH146_0646.
(2) alpha-Isopropylmalate <=> (2R,3S)-3-Isopropylmalate. alpha-Isopropylmalate <=> 2-Isopropylmaleate + H2O (R03968, EC 4.2.1.33). Catalysed by 3-isopropylmalate/(R)-2-methylmalate dehydratase large subunit: JH146_1415; 3-isopropylmalate/(R)-2-methylmalate dehydratase small subunit: JH146_0447. Then: (2R,3S)-3-Isopropylmalate <=> 2-Isopropylmaleate + H2O (R04001, EC 4.2.1.33). Catalysed by 3-isopropylmalate/(R)-2-methylmalate dehydratase large subunit: JH146_1415; 3-isopropylmalate/(R)-2-methylmalate dehydratase small subunit: JH146_0447.
(3) (2R,3S)-3-Isopropylmalate => 4-Methyl-2-oxopentanoate. (2R,3S)-3-Isopropylmalate + NAD+ <=> (2S)-2-Isopropyl-3-oxosuccinate + NADH + H+ (R04426, EC 1.1.1.85). Catalysed by 3-isopropylmalate dehydrogenase: JH146_1179. Then: 4-Methyl-2-oxopentanoate + CO2 <=> (2S)-2-Isopropyl-3-oxosuccinate (R01652). Non-enzymatic.

Further reactions
  L-Leucine <=> 4-Methyl-2-oxopentanoate. L-Leucine + 2-Oxoglutarate <=> 4-Methyl-2-oxopentanoate + L-Glutamate (R01090, EC 2.6.1.42). Catalysed by branched-chain amino acid aminotransferase: JH146_0949.

Name of this pathway: Valine, leucine and isoleucine biosynthesis - Methanocaldococcus bathoardescens
KEGG pathway mjh00290
Class: Metabolism > Amino acid metabolism

Modules complete in this genome
  Valine/isoleucine biosynthesis, pyruvate => valine / 2-oxobutanoate => isoleucine (M00019)
  Isoleucine biosynthesis, pyruvate => 2-oxobutanoate (M00535)
  Leucine biosynthesis, 2-oxoisovalerate => 2-oxoisocaproate (M00432)
